GDP-alpha-D-mannose biosynthesis in Xanthomonas graminis pv. arrhenatheri LMG 727

Class: Nucleotide-sugar biosynthesis. Proteins placed by automatic annotation (unreviewed entries).

Sub-pathway: GDP-alpha-D-mannose from alpha-D-mannose 1-phosphate (GTP route)
Step 1 of 1: mannose-1-phosphate guanylyltransferase (EC 2.7.7.13). Genes: xanB (XTALMG727_2083, A0A0K2ZP75)
  alpha-D-mannose 1-phosphate + GTP + H(+) = GDP-alpha-D-mannose + diphosphate [RHEA:15229]
